One subsystem of AGORA2 Bacillus megaterium NCT 2, a genome-scale metabolic model of Bacillus megaterium NCT 2, version 2.01: 18 reactions and 7 genes.

1. Hydrolysis of L-alanyl-L-aspartate, EC 3.4.11.23
   L-alanyl-L-aspartate + H2O <-> L-alanine + L-aspartate  (cytosol)
   Genes: (OEA_RS20230 or OEA_RS26575 or OEA_RS00630) or OEA_RS03065 or OEA_RS05505 or OEA_RS16395 or OEA_RS20165
   MetaNetX MNXR63966

2. Hydrolysis of L-alanyl-L-glutamine, EC 3.4.11.23
   L-alanyl-L-glutamine + H2O <-> L-alanine + L-glutamine  (cytosol)
   Genes: (OEA_RS26575 or OEA_RS00630 or OEA_RS20230) or OEA_RS03065 or OEA_RS05505 or OEA_RS16395 or OEA_RS20165
   MetaNetX MNXR63967

3. Hydrolysis of L-alanyl-L-glutamate, EC 3.4.11.23
   L-alanyl-L-glutamate + H2O <-> L-alanine + L-glutamate  (cytosol)
   Genes: (OEA_RS20230 or OEA_RS26575 or OEA_RS00630) or OEA_RS03065 or OEA_RS05505 or OEA_RS16395 or OEA_RS20165
   MetaNetX MNXR46338

4. Hydrolysis of L-alanylglycine, EC 3.4.11.23
   L-alanylglycine + H2O <-> L-alanine + Glycine  (cytosol)
   Genes: (OEA_RS20230 or OEA_RS00630 or OEA_RS26575) or OEA_RS03065 or OEA_RS05505 or OEA_RS16395 or OEA_RS20165
   MetaNetX MNXR63968

5. Hydrolysis of L-alanyl-L-histidine, EC 3.4.11.23
   L-alanyl-L-histidine + H2O <-> L-alanine + L-histidine  (cytosol)
   Genes: (OEA_RS20230 or OEA_RS26575 or OEA_RS00630) or OEA_RS03065 or OEA_RS05505 or OEA_RS16395 or OEA_RS20165
   MetaNetX MNXR63969

6. Hydrolysis of L-alanyl-L-leucine, EC 3.4.11.23
   L-alanyl-L-leucine + H2O <-> L-alanine + L-leucine  (cytosol)
   Genes: (OEA_RS20230 or OEA_RS00630 or OEA_RS26575) or OEA_RS03065 or OEA_RS05505 or OEA_RS16395 or OEA_RS20165
   MetaNetX MNXR14387

7. Hydrolysis of L-alanyl-L-threonine, EC 3.4.11.23
   L-alanyl-L-threonine + H2O <-> L-alanine + L-threonine  (cytosol)
   Genes: (OEA_RS20230 or OEA_RS00630 or OEA_RS26575) or OEA_RS03065 or OEA_RS05505 or OEA_RS16395 or OEA_RS20165
   MetaNetX MNXR80879

8. Hydrolysis of L-methionyl-L-alanine, EC 3.4.11.23
   H2O + L-methionyl-L-alanine <-> L-alanine + L-methionine  (cytosol)
   Genes: (OEA_RS20230 or OEA_RS00630 or OEA_RS26575) or OEA_RS03065 or OEA_RS05505 or OEA_RS16395 or OEA_RS20165
   MetaNetX MNXR80876

9. Hydrolysis of Glycyl-L-methionine, EC 3.4.11.23
   Glycyl-L-methionine + H2O <-> Glycine + L-methionine  (cytosol)
   Genes: (OEA_RS20230 or OEA_RS26575 or OEA_RS00630) or OEA_RS03065 or OEA_RS05505 or OEA_RS16395 or OEA_RS20165
   MetaNetX MNXR63965

10. Hydrolysis of Glycyl-L-asparagine, EC 3.4.11.23
   Glycyl-L-asparagine + H2O <-> L-asparagine + Glycine  (cytosol)
   Genes: (OEA_RS20230 or OEA_RS26575 or OEA_RS00630) or OEA_RS03065 or OEA_RS05505 or OEA_RS16395 or OEA_RS20165
   MetaNetX MNXR63971

11. Hydrolysis of Glycyl-L-aspartate, EC 3.4.11.23
   Glycyl-L-aspartate + H2O <-> L-aspartate + Glycine  (cytosol)
   Genes: (OEA_RS00630 or OEA_RS26575 or OEA_RS20230) or OEA_RS03065 or OEA_RS05505 or OEA_RS16395 or OEA_RS20165
   MetaNetX MNXR63975

12. Hydrolysis of Glycyl-L-glutamine, EC 3.4.11.23
   Glycyl-L-glutamine + H2O <-> L-glutamine + Glycine  (cytosol)
   Genes: (OEA_RS26575 or OEA_RS00630 or OEA_RS20230) or OEA_RS03065 or OEA_RS05505 or OEA_RS16395 or OEA_RS20165
   MetaNetX MNXR63972

13. Hydrolysis of Glycyl-L-glutamate, EC 3.4.11.23
   Glycyl-L-glutamate + H2O <-> L-glutamate + Glycine  (cytosol)
   Genes: (OEA_RS26575 or OEA_RS00630 or OEA_RS20230) or OEA_RS03065 or OEA_RS05505 or OEA_RS16395 or OEA_RS20165
   MetaNetX MNXR63973

14. Hydrolysis of Glycylleucine, EC 3.4.11.2
   Glycylleucine + H2O <-> Glycine + L-leucine  (cytosol)
   Genes: (OEA_RS20230 or OEA_RS00630 or OEA_RS26575) or OEA_RS03065 or OEA_RS05505 or OEA_RS16395 or OEA_RS20165
   MetaNetX MNXR100349

15. Hydrolysis of Glycylphenylalanine, EC 3.4.11.2
   Glycylphenylalanine + H2O <-> Glycine + L-phenylalanine  (cytosol)
   Genes: (OEA_RS20230 or OEA_RS26575 or OEA_RS00630) or OEA_RS03065 or OEA_RS05505 or OEA_RS16395 or OEA_RS20165
   MetaNetX MNXR100357

16. Hydrolysis of Prolylglycine, EC 3.4.13.18
   Glycylproline + H2O <-> Glycine + L-proline  (cytosol)
   Genes: (OEA_RS20230 or OEA_RS00630 or OEA_RS26575) or OEA_RS03065 or OEA_RS05505 or OEA_RS16395 or OEA_RS20165
   MetaNetX MNXR100360

17. Hydrolysis of Glycyl-L-tyrosine, EC 3.4.11.23
   Glycyl-L-tyrosine + H2O <-> Glycine + L-tyrosine  (cytosol)
   Genes: (OEA_RS20230 or OEA_RS00630 or OEA_RS26575) or OEA_RS03065 or OEA_RS05505 or OEA_RS16395 or OEA_RS20165
   MetaNetX MNXR29607

18. Gly-Cys aminopeptidase
   Gly-Cys + H2O -> L-cysteine + Glycine  (cytosol)
   Genes: (OEA_RS20230 or OEA_RS00630 or OEA_RS26575) or OEA_RS03065 or OEA_RS05505 or OEA_RS16395 or OEA_RS20165
   MetaNetX MNXR29604

Subsystem: Peptide metabolism